4-aminobutanoate degradation in Nelumbo nucifera

Class: Amino-acid degradation. Proteins placed by automatic annotation (unreviewed entries).

Member: succinate-semialdehyde dehydrogenase (NAD(+)) (EC 1.2.1.24); succinate-semialdehyde dehydrogenase [NAD(P)(+)] (EC 1.2.1.16). Genes: LOC104605350 (A0A1U8AKX3), HUJ06_003805 (A0A822ZQ48)
  succinate semialdehyde + NAD(+) + H2O = succinate + NADH + 2 H(+) [RHEA:13217]
